Organism: Syphacia muris. Proteins placed by automatic annotation (unreviewed entries).

Member: 2-methoxy-6-polyprenyl-1,4-benzoquinol methylase (EC 2.1.1.201). Genes: A0A0N5AY02
  a 2-methoxy-6-(all-trans-polyprenyl)benzene-1,4-diol + S-adenosyl-L-methionine = a 5-methoxy-2-methyl-3-(all-trans-polyprenyl)benzene-1,4-diol + S-adenosyl-L-homocysteine + H(+) [RHEA:28286]
Member: 3-demethylubiquinol 3-O-methyltransferase (EC 2.1.1.64); polyprenyldihydroxybenzoate methyltransferase (EC 2.1.1.114). Genes: A0A0N5AH74
  a 3-demethylubiquinol + S-adenosyl-L-methionine = a ubiquinol + S-adenosyl-L-homocysteine + H(+) [RHEA:44380]
  a 3-demethylubiquinone + S-adenosyl-L-methionine = a ubiquinone + S-adenosyl-L-homocysteine [RHEA:81215]
  a 3,4-dihydroxy-5-(all-trans-polyprenyl)benzoate + S-adenosyl-L-methionine = a 4-hydroxy-3-methoxy-5-(all-trans-polyprenyl)benzoate + S-adenosyl-L-homocysteine + H(+) [RHEA:44452]
Member: 4-hydroxy-3-methoxy-5-polyprenylbenzoate decarboxylase (EC 4.1.1.130). Genes: A0A0N5AQM4
  a 4-hydroxy-3-methoxy-5-(all-trans-polyprenyl)benzoate + H(+) = a 2-methoxy-6-(all-trans-polyprenyl)phenol + CO2 [RHEA:81179]

Pathway: ubiquinone biosynthesis (cofactor biosynthesis) in Syphacia muris.
